Other glycan degradation - Desulfosporosinus acidiphilus
KEGG pathway dai00511
Organism: Desulfosporosinus acidiphilus (Prokaryotes > Bacteria > Clostridia > Desulfosporosinus)
Projected from a reference pathway through KEGG orthologs, so not all of it need apply to this organism.
Class: Metabolism > Glycan biosynthesis and metabolism

Genes
- Desaci_3771: beta-galactosidase/beta-glucuronidase [K01190; EC 3.2.1.23]
